Organism: Manihot esculenta
Source: MapMan bin assignment (MapMan store resource 540)

Genes assigned to this bin (3):
- LOC110603786 (uncharacterized protein At2g24330)
- LOC110618758 (uncharacterized protein At2g24330)
- LOC110625736 (uncharacterized protein At2g24330)

MapMan bin: Cell division > cytokinesis > endoplasmic reticulum (ER) reorganisation > regulatory E3 ubiquitin protein ligase (LUNAPARK)
Identifier: 13.4.5.3
Parent bin: Cell division > cytokinesis > endoplasmic reticulum (ER) reorganisation
